Organism: Zostera marina
Source: MapMan bin assignment (PLAZA 5.0)

Genes assigned to this bin (1):
- Zosma04g24760

MapMan bin: Vesicle trafficking > post-Golgi trafficking > vesicle tethering > RAB5-RAB7-dependent pathway > RAB5 canonical effector (EREX)
Identifier: 22.3.4.5.3
Parent bin: Vesicle trafficking > post-Golgi trafficking > vesicle tethering > RAB5-RAB7-dependent pathway
